One subsystem of EMBL GEMs Xanthomonas citri pv vignicola CFBP7111, a genome-scale metabolic model of Xanthomonas citri pv vignicola CFBP7111: 106 reactions and 82 genes.
The model file names no subsystems; reactions are grouped by the subsystem or pathway that their identifiers have in BiGG, VMH, KEGG or MetaCyc, so a group may be only a fragment of its pathway.

reaction | equation | compartment | EC | gene rule | PMID
2-dehydro-D-gluconate reductase (NADH) | H+ + NADH + 2-Dehydro-D-gluconate => D-Gluconate + NAD+ | cytosol | - | WP_089112101.1 | -
5-dehydro-D-gluconate reductase | 5-Dehydro-D-gluconate + H+ + NADPH <=> D-Gluconate + NADP+ | cytosol | 1.1.1.69 | WP_007964202.1 | -
Gluconokinase | ATP + D-Gluconate => 6-Phospho-D-gluconate + ADP + H+ | cytosol | 2.7.1.12 | WP_022560358.1 | -
2-dehydro-D-gluconate reductase (NADPH) | H+ + NADPH + 2-Dehydro-D-gluconate => D-Gluconate + NADP+ | cytosol | 1.1.1.215 | WP_089112101.1 | -
2hh24dd hydratase | H2O + 2-Hydroxyhepta-2-4-dienedioate => 2,4-Dihydroxyhept-2-enedioate | cytosol | - | WP_089111939.1 | -
2,4-dihydroxyhept-2-ene-1,7-dioic acid aldolase | 2,4-Dihydroxyhept-2-enedioate => Pyruvate + Succinic semialdehyde | cytosol | 4.1.2.52 | - | -
2-dehydro-3-deoxy-6-phosphogalactonate aldolase | 2-Dehydro-3-deoxy-D-galactonate 6-phosphate <=> Glyceraldehyde 3-phosphate + Pyruvate | cytosol | 4.1.2.55 | WP_057659798.1 | -
Tagatose-bisphosphate aldolase | D-Tagatose 1,6-biphosphate <=> Dihydroxyacetone phosphate + Glyceraldehyde 3-phosphate | cytosol | 4.1.2.40 | - | -
Alkaline phosphatase | Dihydroxyacetone phosphate + H2O => Dihydroxyacetone + Phosphate | cytosol | 3.1.3.2 | WP_057659836.1 | -
Dihydroxyacetone phosphotransferase | Dihydroxyacetone + Phosphoenolpyruvate => Dihydroxyacetone phosphate + Pyruvate | cytosol | 2.7.1.121 | - | -
Glycerol-3-phosphate dehydrogenase (NADP) | Glycerol 3-phosphate + NADP+ <=> Dihydroxyacetone phosphate + H+ + NADPH | cytosol | 1.1.1.94 | WP_007974735.1 | -
Methylisocitrate lyase | Methylisocitrate <=> Pyruvate + Succinate | cytosol | 4.1.3.30 | WP_007970235.1 | -
Arabinose-5-phosphate isomerase | D-Ribulose 5-phosphate <=> D-Arabinose 5-phosphate | cytosol | 5.3.1.13 | WP_022558840.1 | -
N-acetylmuramate 6-phosphate hydrolase | N-acetylmuramate 6-phosphate + H2O => N-Acetyl-D-glucosamine 6-phosphate + D-Lactate | cytosol | 4.2.1.126 | - | -
N-acetylglucosamine-6-phosphate deacetylase | N-Acetyl-D-glucosamine 6-phosphate + H2O => Acetate + D-Glucosamine 6-phosphate | cytosol | 3.5.1.25 | WP_089113094.1 | -
Adenosine hydrolase | Adenosine + H2O => Adenine + D-Ribose | cytosol | 3.2.2.8 | WP_089111818.1 | -
Ribokinase | ATP + D-Ribose => ADP + H+ + Alpha-D-Ribose 5-phosphate | cytosol | 2.7.1.15 | WP_022558332.1 | -
Phosphopentomutase | Alpha-D-Ribose 1-phosphate <=> Alpha-D-Ribose 5-phosphate | cytosol | 5.4.2, 5.4.2.2, 5.4.2.7 | WP_089111667.1 | -
Alcohol dehydrogenase (glycerol) | D-Glyceraldehyde + H+ + NADH <=> Glycerol + NAD+ | cytosol | 1.1.1.72 | WP_007968504.1 or WP_007974085.1 | -
Glycerol kinase | ATP + Glycerol => ADP + Glycerol 3-phosphate + H+ | cytosol | 2.7.1.30 | WP_089113638.1 | -
Aldehyde dehydrogenase (acetaldehyde, NAD) | Acetaldehyde + H2O + NAD+ => Acetate + 2 H+ + NADH | cytosol | 1.2.1.5 | WP_022559029.1 or WP_089111346.1 or WP_089111814.1 or WP_089113015.1 or WP_089113431.1 or (WP_022559029.1 and WP_089113015.1) | -
Aldehyde dehydrogenase (acetaldehyde, NADP) | Acetaldehyde + H2O + NADP+ => Acetate + 2 H+ + NADPH | cytosol | 1.2.1.5 | WP_089113431.1 | -
Aldehyde dehydrogenase (propanal, NADP) | H2O + NADP+ + Propanal => 2 H+ + NADPH + Propionate (n-C3:0) | cytosol | - | WP_089113431.1 | -
Acetate-CoA ligase (ADP-forming) | ATP + CoA + Propionate (n-C3:0) => ADP + Phosphate + Propanoyl-CoA | cytosol | 6.2.1.13 | WP_089111372.1 | -
2-methylcitrate synthase | H2O + Oxaloacetate + Propanoyl-CoA => 2-Methylcitrate + CoA + H+ | cytosol | 2.3.3.5 | WP_007969021.1 | -
2-methylcitrate dehydratase | 2-Methylcitrate => Cis-2-Methylaconitate + H2O | cytosol | 4.2.1.79 | - | -
2-methylisocitrate dehydratase | Cis-2-Methylaconitate + H2O <=> Methylisocitrate | cytosol | 4.2.1.99 | WP_022559088.1 or WP_089112516.1 or WP_089112906.1 | -
Pyruvate synthase | 2-Oxobutanoate + CoA + Ferredoxin (oxidized form 4:2) <=> CO2 + H+ + Propanoyl-CoA + Ferredoxin (reduced form 4:2) | cytosol | - | - | -
3-methyl-2-oxopentanoate dehydrogenase (ferredoxin) | (S)-3-Methyl-2-oxopentanoate + CoA + Ferredoxin (oxidized form 4:2) <=> CO2 + H+ + 2-Methylbutanoyl-CoA + Ferredoxin (reduced form 4:2) | cytosol | - | - | -
Aldehyde dehydrogenase (butanal, NAD) | Butanal + H2O + NAD+ => Butyrate (n-C4:0) + 2 H+ + NADH | cytosol | - | WP_089111346.1 or WP_089113015.1 | -
Allantoate amidohydrolase | Allantoate + 2 H+ + 2 H2O => CO2 + 2 Ammonium + (-)-Ureidoglycolate | cytosol | 3.5.3.9 | WP_089113330.1 | -
L-fucose isomerase | D Arabinose <=> D-Ribulose | cytosol | 5.3.1.3 | WP_089112834.1 | -
L-arabinose isomerase | L-Arabinose <=> L-Ribulose | cytosol | 5.3.1.4 | - | -
L-ribulokinase (L-ribulose) | ATP + L-Ribulose => ADP + H+ + L-Ribulose 5-phosphate | cytosol | 2.7.1.16 | - | -
L-ribulose-phosphate 4-epimerase | L-Ribulose 5-phosphate <=> D-Xylulose 5-phosphate | cytosol | 5.1.3.4 | WP_022560396.1 | -
6-phospho-beta-glucosidase | H2O + 6pgg c => D-Glucose 6-phosphate + D-Glucose | cytosol | - | WP_089111949.1 | -
Phosphoglucomutase | D-Glucose 1-phosphate <=> D-Glucose 6-phosphate | cytosol | 5.4.2.5 | WP_082332390.1 or WP_089111620.1 or WP_089111667.1 | -
Alpha,alpha-trehalose-phosphate synthase (UDP-forming) | D-Glucose 6-phosphate + UDPglucose => H+ + Alpha,alpha'-Trehalose 6-phosphate + UDP | cytosol | 2.4.1.15 | WP_003488630.1 | -
Trehalose-6-phosphate hydrolase | H2O + Alpha,alpha'-Trehalose 6-phosphate => D-Glucose 6-phosphate + D-Glucose | cytosol | 3.2.1.93 | WP_089113393.1 | -
Xylose isomerase | D-Glucose <=> D-Fructose | cytosol | 5.3.1.5 | WP_089111351.1 | -
Hexokinase (D-fructose:ATP) | ATP + D-Fructose => ADP + D-Fructose 6-phosphate + H+ | cytosol | 2.7.1.4 | WP_089112715.1 | -
Mannose-6-phosphate isomerase | D-Mannose 6-phosphate <=> D-Fructose 6-phosphate | cytosol | 5.3.1.8 | - | -
Trehalose-phosphatase | H2O + Alpha,alpha'-Trehalose 6-phosphate => Phosphate + Trehalose | cytosol | 3.1.3.12 | WP_003488630.1 or WP_089111885.1 | -
Maltose trehalose isomerase | Trehalose <=> Maltose | cytosol | 5.4.99.16 | WP_089111721.1 | -
Amylomaltase (maltotriose) | Maltose + Maltotriose => D-Glucose + Maltotetraose | cytosol | 2.4.1.25 | WP_089113242.1 | -
Amylomaltase (maltotetraose) | Maltose + Maltotetraose => D-Glucose + Maltopentaose | cytosol | 2.4.1.25 | WP_089113242.1 | -
Amylomaltase (maltopentaose) | Maltose + Maltopentaose => D-Glucose + Maltohexaose | cytosol | 2.4.1.25 | WP_089113242.1 | -
Amylomaltase (maltohexaose) | Maltose + Maltohexaose => D-Glucose + Maltoheptaose | cytosol | 2.4.1.25 | WP_089113242.1 | -
Maltodextrin glucosidase (maltoheptaose) | H2O + Maltoheptaose => D-Glucose + Maltohexaose | cytosol | 3.2.1.20 | WP_089112136.1 or WP_089112569.1 | -
Maltodextrin glucosidase (maltohexaose) | H2O + Maltohexaose => D-Glucose + Maltopentaose | cytosol | 3.2.1.20 | WP_089112136.1 or WP_089112569.1 | -
Maltodextrin glucosidase (maltopentaose) | H2O + Maltopentaose => D-Glucose + Maltotetraose | cytosol | 3.2.1.74 | WP_089112136.1 or WP_089112569.1 | -
Maltodextrin glucosidase (maltotetraose) | H2O + Maltotetraose => D-Glucose + Maltotriose | cytosol | - | WP_089112136.1 or WP_089112569.1 | -
Maltodextrin glucosidase (maltotriose) | H2O + Maltotriose => D-Glucose + Maltose | cytosol | 3.2.1.20 | WP_089112136.1 or WP_089112569.1 | -
Maltooligosyltrehalose synthase (maltotetraose) | Maltotetraose => Maltosyltrehalose | cytosol | - | - | -
Maltooligosyltrehalose trehalohydrolase (maltosyltrehalose) | H2O + Maltosyltrehalose => Maltose + Trehalose | cytosol | - | WP_089113243.1 | -
Maltooligosyltrehalose synthase (maltopentaose) | Maltopentaose => Maltotriosyltrehalose | cytosol | - | - | -
Maltooligosyltrehalose trehalohydrolase (maltotriosyltrehalose) | H2O + Maltotriosyltrehalose => Maltotriose + Trehalose | cytosol | - | WP_089113243.1 | -
Maltooligosyltrehalose synthase (maltohexaose) | Maltohexaose => Maltotetraosyltrehalose | cytosol | - | - | -
Maltooligosyltrehalose trehalohydrolase (maltotetraosyltrehalose) | H2O + Maltotetraosyltrehalose => Maltotetraose + Trehalose | cytosol | - | WP_089113243.1 | -
Maltooligosyltrehalose synthase (maltoheptaose) | Maltoheptaose => Maltopentaosyltrehalose | cytosol | - | - | -
Maltooligosyltrehalose trehalohydrolase (maltopentaosyltrehalose) | H2O + Maltopentaosyltrehalose => Maltopentaose + Trehalose | cytosol | - | WP_089113243.1 | -
3,5-cyclic-nucleotide phosphodiesterase | H2O + Cyclic diguanosine monophosphate => H+ + 5-Phosphoguanylyl(3->5)guanosine | cytosol | - | WP_007963604.1 or WP_007970314.1 or WP_007974266.1 or WP_088370810.1 or WP_089112490.1 or WP_089113544.1 | -
Cytidine hydrolase | Cytidine + H2O => Cytosine + D-Ribose | cytosol | 3.2.2.8 | WP_089111818.1 | -
D(-)-tartrate dehydratase | D-tartrate => H2O + Oxaloacetate | cytosol | 4.2.1.81 | WP_003484074.1 | -
Fatty acid oxidation (Butanoyl-CoA ) | Butanoyl-CoA + FAD + H2O + NAD+ => Acetoacetyl-CoA + FADH2 + H+ + NADH | cytosol | - | WP_003486308.1 and WP_089111961.1 | -
Fructose-1-phosphate kinase | ATP + D-Fructose 1-phosphate => ADP + D-Fructose 1,6-bisphosphate + H+ | cytosol | 2.7.1.56 | WP_089112248.1 | -
Galactarate dehydratase | D-Galactarate => 5-Dehydro-4-deoxy-D-glucarate + H2O | cytosol | 4.2.1.42 | WP_089111816.1 | -
5-dehydro-4-deoxyglucarate aldolase | 5-Dehydro-4-deoxy-D-glucarate => 2-Hydroxy-3-oxopropanoate + Pyruvate | cytosol | 4.1.2.20 | WP_089111911.1 | -
Hydroxypyruvate isomerase | Hydroxypyruvate <=> 2-Hydroxy-3-oxopropanoate | cytosol | 5.3.1.22 | - | -
Galactonate dehydratase | D-Galactonate => 2-Dehydro-3-deoxy-D-galactonate + H2O | cytosol | 4.2.1.6 | WP_007966742.1 or WP_057659798.1 | -
2-dehydro-3-deoxygalactonokinase | 2-Dehydro-3-deoxy-D-galactonate + ATP => 2-Dehydro-3-deoxy-D-galactonate 6-phosphate + ADP + H+ | cytosol | 2.7.1.58 | WP_089095556.1 | -
A-galactosidase (melibiose) | H2O + Melibiose => D-Galactose + D-Glucose | cytosol | 3.2.1.22 | WP_089112569.1 | -
Galactokinase | ATP + D-Galactose <=> ADP + Alpha-D-Galactose 1-phosphate + H+ | cytosol | 2.7.1.6 | - | -
UDPglucose--hexose-1-phosphate uridylyltransferase | Alpha-D-Galactose 1-phosphate + UDPglucose <=> D-Glucose 1-phosphate + UDPgalactose | cytosol | 2.7.7.12 | - | -
UDPglucose 4-epimerase | UDPglucose <=> UDPgalactose | cytosol | 5.1.3.2 | WP_022559982.1 or WP_089111480.1 or WP_089111594.1 | -
Glucarate dehydratase | D-Glucarate => 5-Dehydro-4-deoxy-D-glucarate + H2O | cytosol | 4.2.1.40 | WP_022558566.1 | -
Galactitol-1-phosphate dehydrogenase | Galactitol 1-phosphate + NAD+ <=> H+ + NADH + D-Tagatose 6-phosphate | cytosol | 1.1.1.251, 1.1.1. | WP_042805086.1 | -
Phosphofructokinase | ATP + D-Tagatose 6-phosphate => ADP + H+ + D-Tagatose 1,6-biphosphate | cytosol | 2.7.1.56 | WP_089111796.1 or WP_089112248.1 | -
Glucuronate isomerase (D-glucuronate) | D-Glucuronate <=> D-Fructuronate | cytosol | 5.3.1.12 | WP_089111340.1 | -
Mannonate oxidoreductase | D-Mannonate + NAD+ <=> D-Fructuronate + H+ + NADH | cytosol | 1.1.1.57 | WP_089111347.1 | -
Glucuronate isomerase (D-galacturonate) | D-Galacturonate <=> D-Tagaturonate | cytosol | 5.3.1.12 | WP_089111340.1 | -
Hexokinase (D-mannose:ATP) | ATP + D-Mannose => ADP + H+ + D-Mannose 6-phosphate | cytosol | 2.7.1.7 | - | -
Phosphomannomutase | D-Mannose 1-phosphate <=> D-Mannose 6-phosphate | cytosol | 5.4.2.8 | WP_089111495.1 or WP_089111667.1 | -
Hydroxypyruvate reductase (NADH) | H+ + Hydroxypyruvate + NADH => (R)-Glycerate + NAD+ | cytosol | 1.1.1.81 | WP_089112101.1 | -
Hydroxypyruvate reductase (NADPH) | H+ + Hydroxypyruvate + NADPH => (R)-Glycerate + NADP+ | cytosol | 1.1.1.81 | WP_089112101.1 | -
Acetyl-CoA:hexanoate-CoA transferase | Acetyl-CoA + Hexanoate (n-C6:0) => Acetate + Hexanoyl-CoA (n-C6:0CoA) | cytosol | 2.8.3.8 | - | -
Ketoinositol reductase | Myo-Inositol + NADP+ <=> H+ + NADPH + 2-Inosose | cytosol | - | WP_089094806.1 | -
B-galactosidase | H2O + Lactose => D-Galactose + D-Glucose | cytosol | 3.2.1.23 | WP_078586109.1 or WP_089111341.1 or WP_089111510.1 or WP_089113097.1 | -
B-galactosidase | H2O + Lactose => D-Galactose + D-Glucose | periplasm | 3.2.1.23 | WP_042805169.1 or WP_089111510.1 | -
Lactaldehyde dehydrogenase | H2O + L-Lactaldehyde + NAD+ => 2 H+ + L-Lactate + NADH | cytosol | 1.2.1.22 | WP_007974085.1 or WP_089111346.1 or WP_089113015.1 or WP_089113431.1 | -
Lacaldehyde reductase (S-propane-1,2-diol forming) | H+ + L-Lactaldehyde + NADH <=> (S)-Propane-1,2-diol + NAD+ | cytosol | 1.1.1.77 | WP_089111346.1 | -
D-mannonate hydrolyase | D-Mannonate => 2-Dehydro-3-deoxy-D-gluconate + H2O | cytosol | 4.2.1.8 | - | -
2-dehydro-3-deoxygluconokinase | 2-Dehydro-3-deoxy-D-gluconate + ATP => 2-Dehydro-3-deoxy-D-gluconate 6-phosphate + ADP + H+ | cytosol | 2.7.1.45 | WP_089111301.1 | -
Phosphoglycolate phosphatase | 2-Phosphoglycolate + H2O => Glycolate + Phosphate | cytosol | 3.1.3.18 | WP_007962444.1 or WP_022558599.1 or WP_089111620.1 or WP_089111648.1 | -
Glycolate oxidase | 2-Demethylmenaquinone 8 + Glycolate => 2-Demethylmenaquinol 8 + Glyoxylate | cytosol | - | - | -
Phytase (periplasm) | 6 H2O + Myo-Inositol hexakisphosphate => Myo-Inositol + 6 Phosphate | periplasm | - | WP_089113044.1 | -
Sucrose hydrolyzing enzyme | H2O + Sucrose => D-Fructose + D-Glucose | cytosol | 3.2.1.48 | WP_089112136.1 | -
Taurine dioxygenase | 2-Oxoglutarate + O2 + Taurine => Aminoacetaldehyde + CO2 + H+ + Sulfite + Succinate | cytosol | 1.14.11.17 | WP_007965810.1 | -
Alpha,alpha-trehalase (periplasm) | H2O + Trehalose => 2 D-Glucose | periplasm | 3.2.1.28 | WP_089113155.1 | -
Uridine hydrolase | H2O + Uridine => D-Ribose + Uracil | cytosol | 3.2.2.3 | WP_089111818.1 | -
Xylose isomerase | D-Xylose <=> D-Xylulose | cytosol | 5.3.1.5 | WP_089111351.1 | -
Xylulokinase | ATP + D-Xylulose => ADP + H+ + D-Xylulose 5-phosphate | cytosol | 2.7.1.17 | WP_089112567.1 | -
Gamma-glutamyl-gamma aminobutyric acid dehydrogenase | Gamma-glutamyl-gamma-butyraldehyde + H2O + NADP+ <=> Gamma-glutamyl-gamma aminobutyric acid + 2 H+ + NADPH | cytosol | 1.2.1.- | - | -
Gamma-glutamyl-gamma-aminobutyric acid hydrolase | Gamma-glutamyl-gamma aminobutyric acid + H2O => 4-Aminobutanoate + L-Glutamate | cytosol | 3.5.1.94 | WP_089112262.1 | -
Gamma glutamyl putrescine synthase | ATP + L-Glutamate + Putrescine => ADP + Gamma-glutamyl-putrescine + H+ + Phosphate | cytosol | 6.3.1.11 | WP_089112263.1 | -
Gamma glutamyl putrescine oxidase | Gamma-glutamyl-putrescine + H2O + O2 => Gamma-glutamyl-gamma-butyraldehyde + Hydrogen peroxide + Ammonium | cytosol | - | WP_089112261.1 | -

Subsystem: Alternate Carbon Metabolism